One subsystem of Haecon_GEMv03 (haecon-GEM), a genome-scale metabolic model of Haemonchus contortus: 3575 reactions and 234 genes (part 2 of 16).

167. hyocholic acid transport via bicarbonate countertransport
   HCO3- [cytosol] + Hyocholic acid; gamma-Muricholate [extracellular] <-> HCO3- [extracellular] + Hyocholic acid; gamma-Muricholate [cytosol]
   Genes: V3C99_014582
   Evidence: PMID 25210150, 26579438

168. Isochenodeoxycholic acid transport via bicarbonate countertransport
   HCO3- [cytosol] + Isochenodeoxycholic acid; 3beta,7alpha-Dihydroxy-5beta-cholanic acid [extracellular] <-> HCO3- [extracellular] + Isochenodeoxycholic acid; 3beta,7alpha-Dihydroxy-5beta-cholanic acid [cytosol]
   Genes: V3C99_014582
   Evidence: PMID 25210150, 26579438

169. Isocholic acid transport via bicarbonate countertransport
   HCO3- [cytosol] + Isochenodeoxycholic acid; 3beta,7alpha,12alpha-Trihydroxy-5beta-cholanic acid [extracellular] <-> HCO3- [extracellular] + Isochenodeoxycholic acid; 3beta,7alpha,12alpha-Trihydroxy-5beta-cholanic acid [cytosol]
   Genes: V3C99_014582
   Evidence: PMID 25210150, 26579438

170. Lithocholic acid 3-sulfate transport via bicarbonate countertransport
   HCO3- [cytosol] + Lithocholic acid 3-sulfate [extracellular] <-> HCO3- [extracellular] + Lithocholic acid 3-sulfate [cytosol]
   Genes: V3C99_014582
   Evidence: PMID 19131563

171. Taurocholic acid 3-sulfate transport via bicarbonate countertransport
   HCO3- [cytosol] + Taurocholic acid 3-sulfate [extracellular] <-> HCO3- [extracellular] + Taurocholic acid 3-sulfate [cytosol]
   Genes: V3C99_014582
   Evidence: PMID 19131563

172. Taurochenodeoxycholic acid 3-sulfate transport via bicarbonate countertransport
   HCO3- [cytosol] + Taurochenodeoxycholic acid 3-sulfate [extracellular] <-> HCO3- [extracellular] + Taurochenodeoxycholic acid 3-sulfate [cytosol]
   Genes: V3C99_014582
   Evidence: PMID 19131563

173. Taurodeoxycholic acid 3-sulfate transport via bicarbonate countertransport
   HCO3- [cytosol] + Taurodeoxycholic acid 3-sulfate [extracellular] <-> HCO3- [extracellular] + Taurodeoxycholic acid 3-sulfate [cytosol]
   Genes: V3C99_014582
   Evidence: PMID 19131563

174. taurohyocholic acid transport via bicarbonate countertransport
   HCO3- [cytosol] + Taurohyocholic acid; N-(3alpha,6alpha,7alpha-Trihydroxy-5beta-cholan-24-oyl)taurine [extracellular] <-> HCO3- [extracellular] + Taurohyocholic acid; N-(3alpha,6alpha,7alpha-Trihydroxy-5beta-cholan-24-oyl)taurine [cytosol]
   Genes: V3C99_014582
   Evidence: PMID 25210150, 26579438

175. Tauroursodeoxycholic acid 3-sulfate transport via bicarbonate countertransport
   HCO3- [cytosol] + Tauroursodeoxycholic acid 3-sulfate [extracellular] <-> HCO3- [extracellular] + Tauroursodeoxycholic acid 3-sulfate [cytosol]
   Genes: V3C99_014582
   Evidence: PMID 19131563

176. Ursocholic acid transport via bicarbonate countertransport
   HCO3- [cytosol] + Ursocholic acid; 3alpha,7beta,12alpha-Trihydroxy-5beta-cholan-24-oic acid; 3alpha,7beta,12alpha-Trihydroxy-5beta-cholanic acid; 7beta-Hydroxyisocholic acid; 7-Epicholic acid [extracellular] <-> HCO3- [extracellular] + Ursocholic acid; 3alpha,7beta,12alpha-Trihydroxy-5beta-cholan-24-oic acid; 3alpha,7beta,12alpha-Trihydroxy-5beta-cholanic acid; 7beta-Hydroxyisocholic acid; 7-Epicholic acid [cytosol]
   Genes: V3C99_014582
   Evidence: PMID 25210150, 26579438

177. Ursodeoxycholic acid 3-sulfate transport via bicarbonate countertransport
   HCO3- [cytosol] + Ursodeoxycholic acid 3-sulfate [extracellular] <-> HCO3- [extracellular] + Ursodeoxycholic acid 3-sulfate [cytosol]
   Genes: V3C99_014582
   Evidence: PMID 19131563

178. Ursodeoxycholic acid transport via bicarbonate countertransport
   HCO3- [cytosol] + ursodeoxycholate [extracellular] <-> HCO3- [extracellular] + ursodeoxycholate [cytosol]
   Genes: V3C99_014582
   Evidence: PMID 25210150, 26579438

179. Transport of Bile Acid, Ursodeoxycholate, Active Transport
   ATP [cytosol] + H2O [cytosol] + ursodeoxycholate [cytosol] -> ADP [cytosol] + H+ [cytosol] + Pi [cytosol] + ursodeoxycholate [extracellular]
   Genes: V3C99_006669 or V3C99_010198 or V3C99_017265
   Evidence: PMID 19498215

180. Ursodeoxycholic acid transport via sodium cotransport
   2 Na+ [extracellular] + ursodeoxycholate [extracellular] -> 2 Na+ [cytosol] + ursodeoxycholate [cytosol]
   Genes: V3C99_000669 or V3C99_010964
   Evidence: PMID 25210150, 26579438

181. Ursodeoxycholic acid 3-sulfate ABC bile acid transporter
   ATP [cytosol] + H2O [cytosol] + Ursodeoxycholic acid 3-sulfate [cytosol] -> ADP [cytosol] + H+ [cytosol] + Pi [cytosol] + Ursodeoxycholic acid 3-sulfate [extracellular]
   Genes: V3C99_017265
   Evidence: PMID 19131563, 25210150

182. Ursocholic acid ABC bile acid transporter
   ATP [cytosol] + H2O [cytosol] + Ursocholic acid; 3alpha,7beta,12alpha-Trihydroxy-5beta-cholan-24-oic acid; 3alpha,7beta,12alpha-Trihydroxy-5beta-cholanic acid; 7beta-Hydroxyisocholic acid; 7-Epicholic acid [cytosol] -> ADP [cytosol] + H+ [cytosol] + Pi [cytosol] + Ursocholic acid; 3alpha,7beta,12alpha-Trihydroxy-5beta-cholan-24-oic acid; 3alpha,7beta,12alpha-Trihydroxy-5beta-cholanic acid; 7beta-Hydroxyisocholic acid; 7-Epicholic acid [extracellular]
   Genes: V3C99_006669 or V3C99_010198 or V3C99_017265
   Evidence: PMID 25210150, 26579438, 23506869

183. Ursocholic acid transport via sodium cotransport
   2 Na+ [extracellular] + Ursocholic acid; 3alpha,7beta,12alpha-Trihydroxy-5beta-cholan-24-oic acid; 3alpha,7beta,12alpha-Trihydroxy-5beta-cholanic acid; 7beta-Hydroxyisocholic acid; 7-Epicholic acid [extracellular] -> 2 Na+ [cytosol] + Ursocholic acid; 3alpha,7beta,12alpha-Trihydroxy-5beta-cholan-24-oic acid; 3alpha,7beta,12alpha-Trihydroxy-5beta-cholanic acid; 7beta-Hydroxyisocholic acid; 7-Epicholic acid [cytosol]
   Genes: V3C99_000669 or V3C99_010964
   Evidence: PMID 25210150, 26579438

184. Tauroursodeoxycholic acid 3-sulfate ABC bile acid transporter
   ATP [cytosol] + H2O [cytosol] + Tauroursodeoxycholic acid 3-sulfate [cytosol] -> ADP [cytosol] + H+ [cytosol] + Pi [cytosol] + Tauroursodeoxycholic acid 3-sulfate [extracellular]
   Genes: V3C99_017265
   Evidence: PMID 19131563, 25210150

185. taurohyocholic acid ABC bile acid transporter
   ATP [cytosol] + H2O [cytosol] + Taurohyocholic acid; N-(3alpha,6alpha,7alpha-Trihydroxy-5beta-cholan-24-oyl)taurine [cytosol] -> ADP [cytosol] + H+ [cytosol] + Pi [cytosol] + Taurohyocholic acid; N-(3alpha,6alpha,7alpha-Trihydroxy-5beta-cholan-24-oyl)taurine [extracellular]
   Genes: V3C99_006669 or V3C99_010198 or V3C99_017265
   Evidence: PMID 25210150, 26579438

186. taurohyocholic acid transport via sodium cotransport
   2 Na+ [extracellular] + Taurohyocholic acid; N-(3alpha,6alpha,7alpha-Trihydroxy-5beta-cholan-24-oyl)taurine [extracellular] -> 2 Na+ [cytosol] + Taurohyocholic acid; N-(3alpha,6alpha,7alpha-Trihydroxy-5beta-cholan-24-oyl)taurine [cytosol]
   Genes: V3C99_000669 or V3C99_010964
   Evidence: PMID 25210150, 26579438

187. Taurodeoxycholic acid 3-sulfate ABC bile acid transporter
   ATP [cytosol] + H2O [cytosol] + Taurodeoxycholic acid 3-sulfate [cytosol] -> ADP [cytosol] + H+ [cytosol] + Pi [cytosol] + Taurodeoxycholic acid 3-sulfate [extracellular]
   Genes: V3C99_017265
   Evidence: PMID 19131563, 25210150

188. Taurochenodeoxycholic acid 3-sulfate ABC bile acid transporter
   ATP [cytosol] + H2O [cytosol] + Taurochenodeoxycholic acid 3-sulfate [cytosol] -> ADP [cytosol] + H+ [cytosol] + Pi [cytosol] + Taurochenodeoxycholic acid 3-sulfate [extracellular]
   Genes: V3C99_017265
   Evidence: PMID 19131563, 25210150

189. Taurocholic acid 3-sulfate ABC bile acid transporter
   ATP [cytosol] + H2O [cytosol] + Taurocholic acid 3-sulfate [cytosol] -> ADP [cytosol] + H+ [cytosol] + Pi [cytosol] + Taurocholic acid 3-sulfate [extracellular]
   Genes: V3C99_017265
   Evidence: PMID 19131563, 25210150

190. Lithocholic acid 3-sulfate ABC bile acid transporter
   ATP [cytosol] + H2O [cytosol] + Lithocholic acid 3-sulfate [cytosol] -> ADP [cytosol] + H+ [cytosol] + Pi [cytosol] + Lithocholic acid 3-sulfate [extracellular]
   Genes: V3C99_017265
   Evidence: PMID 19131563, 25210150

191. Isocholic acid ABC bile acid transporter
   ATP [cytosol] + H2O [cytosol] + Isochenodeoxycholic acid; 3beta,7alpha,12alpha-Trihydroxy-5beta-cholanic acid [cytosol] -> ADP [cytosol] + H+ [cytosol] + Pi [cytosol] + Isochenodeoxycholic acid; 3beta,7alpha,12alpha-Trihydroxy-5beta-cholanic acid [extracellular]
   Genes: V3C99_006669 or V3C99_010198 or V3C99_017265
   Evidence: PMID 25210150, 26579438, 23506869

192. Isocholic acid transport via sodium cotransport
   2 Na+ [extracellular] + Isochenodeoxycholic acid; 3beta,7alpha,12alpha-Trihydroxy-5beta-cholanic acid [extracellular] -> 2 Na+ [cytosol] + Isochenodeoxycholic acid; 3beta,7alpha,12alpha-Trihydroxy-5beta-cholanic acid [cytosol]
   Genes: V3C99_000669 or V3C99_010964
   Evidence: PMID 25210150, 26579438

193. Isochenodeoxycholic acid ABC bile acid transporter
   ATP [cytosol] + H2O [cytosol] + Isochenodeoxycholic acid; 3beta,7alpha-Dihydroxy-5beta-cholanic acid [cytosol] -> ADP [cytosol] + H+ [cytosol] + Pi [cytosol] + Isochenodeoxycholic acid; 3beta,7alpha-Dihydroxy-5beta-cholanic acid [extracellular]
   Genes: V3C99_006669 or V3C99_010198 or V3C99_017265
   Evidence: PMID 25210150, 26579438, 23506869

194. Isochenodeoxycholic acid transport via sodium cotransport
   2 Na+ [extracellular] + Isochenodeoxycholic acid; 3beta,7alpha-Dihydroxy-5beta-cholanic acid [extracellular] -> 2 Na+ [cytosol] + Isochenodeoxycholic acid; 3beta,7alpha-Dihydroxy-5beta-cholanic acid [cytosol]
   Genes: V3C99_000669 or V3C99_010964
   Evidence: PMID 25210150, 26579438

195. hyocholic acid ABC bile acid transporter
   ATP [cytosol] + H2O [cytosol] + Hyocholic acid; gamma-Muricholate [cytosol] -> ADP [cytosol] + H+ [cytosol] + Pi [cytosol] + Hyocholic acid; gamma-Muricholate [extracellular]
   Genes: V3C99_006669 or V3C99_010198 or V3C99_017265
   Evidence: PMID 25210150, 26579438

196. hyocholic acid transport via sodium cotransport
   2 Na+ [extracellular] + Hyocholic acid; gamma-Muricholate [extracellular] -> 2 Na+ [cytosol] + Hyocholic acid; gamma-Muricholate [cytosol]
   Genes: V3C99_000669 or V3C99_010964
   Evidence: PMID 25210150, 26579438

197. Bile salt transport (hyocholic acid)
   Hyocholic acid; gamma-Muricholate [cytosol] <-> Hyocholic acid; gamma-Muricholate [endoplasmic reticulum]
   Evidence: PMID 15975683

198. Glycoursodeoxycholic acid 3-sulfate ABC bile acid transporter
   ATP [cytosol] + H2O [cytosol] + Glycoursodeoxycholic acid 3-sulfate [cytosol] -> ADP [cytosol] + H+ [cytosol] + Pi [cytosol] + Glycoursodeoxycholic acid 3-sulfate [extracellular]
   Genes: V3C99_017265
   Evidence: PMID 19131563, 25210150

199. Glycodeoxycholic acid 3-sulfate ABC bile acid transporter
   ATP [cytosol] + H2O [cytosol] + Glycodeoxycholic acid 3-sulfate [cytosol] -> ADP [cytosol] + H+ [cytosol] + Pi [cytosol] + Glycodeoxycholic acid 3-sulfate [extracellular]
   Genes: V3C99_017265
   Evidence: PMID 19131563, 25210150

200. Glycochenodeoxycholic acid 3-sulfate ABC bile acid transporter
   ATP [cytosol] + H2O [cytosol] + Glycochenodeoxycholic acid 3-sulfate [cytosol] -> ADP [cytosol] + H+ [cytosol] + Pi [cytosol] + Glycochenodeoxycholic acid 3-sulfate [extracellular]
   Genes: V3C99_017265
   Evidence: PMID 19131563, 25210150

201. Glycocholic acid 3-sulfate ABC bile acid transporter
   ATP [cytosol] + H2O [cytosol] + Glycocholic acid 3-sulfate [cytosol] -> ADP [cytosol] + H+ [cytosol] + Pi [cytosol] + Glycocholic acid 3-sulfate [extracellular]
   Genes: V3C99_017265
   Evidence: PMID 19131563, 25210150

202. Deoxycholic acid 3-sulfate ABC bile acid transporter
   ATP [cytosol] + H2O [cytosol] + Deoxycholic acid 3-sulfate [cytosol] -> ADP [cytosol] + H+ [cytosol] + Pi [cytosol] + Deoxycholic acid 3-sulfate [extracellular]
   Genes: V3C99_017265
   Evidence: PMID 19131563, 25210150

203. Coprostanol ABC bile acid transporter
   ATP [cytosol] + H2O [cytosol] + Coprostanol [cytosol] -> ADP [cytosol] + H+ [cytosol] + Pi [cytosol] + Coprostanol [extracellular]
   Genes: V3C99_006669 or V3C99_010198 or V3C99_017265
   Evidence: PMID 25210150, 26579438, 23506869

204. Coprostanol transport via sodium cotransport
   2 Na+ [extracellular] + Coprostanol [extracellular] -> 2 Na+ [cytosol] + Coprostanol [cytosol]
   Genes: V3C99_000669 or V3C99_010964
   Evidence: PMID 25210150, 26579438

205. Transport of Bile Acid, Sulfochenodeoxycholate, Active Transport
   ATP [cytosol] + H2O [cytosol] + sulfochenodeoxycholate [cytosol] -> ADP [cytosol] + H+ [cytosol] + Pi [cytosol] + sulfochenodeoxycholate [extracellular]
   Genes: V3C99_017265
   Evidence: PMID 19498215

206. MAR05439
   2 Na+ [extracellular] + sulfochenodeoxycholate [extracellular] -> 2 Na+ [cytosol] + sulfochenodeoxycholate [cytosol]
   Genes: V3C99_000669 or V3C99_010964
   Evidence: PMID 11076396, 11819755, 17404808, 6384004

207. Cholic acid 3-sulfate ABC bile acid transporter
   ATP [cytosol] + H2O [cytosol] + Cholic acid 3-sulfate [cytosol] -> ADP [cytosol] + H+ [cytosol] + Pi [cytosol] + Cholic acid 3-sulfate [extracellular]
   Genes: V3C99_017265
   Evidence: PMID 19131563, 25210150

208. 7-Dehydrocholic acid ABC bile acid transporter
   ATP [cytosol] + H2O [cytosol] + 7-Dehydrocholic acid; 7-Oxodeoxycholic acid; 7oxo-3alpha,12alpha-Dihydroxy-5beta-cholan-24-oic acid [cytosol] -> ADP [cytosol] + H+ [cytosol] + Pi [cytosol] + 7-Dehydrocholic acid; 7-Oxodeoxycholic acid; 7oxo-3alpha,12alpha-Dihydroxy-5beta-cholan-24-oic acid [extracellular]
   Genes: V3C99_006669 or V3C99_010198 or V3C99_017265
   Evidence: PMID 25210150, 26579438, 23506869

209. 7-Dehydrocholic acid transport via sodium cotransport
   2 Na+ [extracellular] + 7-Dehydrocholic acid; 7-Oxodeoxycholic acid; 7oxo-3alpha,12alpha-Dihydroxy-5beta-cholan-24-oic acid [extracellular] -> 2 Na+ [cytosol] + 7-Dehydrocholic acid; 7-Oxodeoxycholic acid; 7oxo-3alpha,12alpha-Dihydroxy-5beta-cholan-24-oic acid [cytosol]
   Genes: V3C99_000669 or V3C99_010964
   Evidence: PMID 25210150, 26579438

210. 7-Dehydrochenodeoxycholic acid ABC bile acid transporter
   ATP [cytosol] + H2O [cytosol] + 7-Dehydrochenodeoxycholic acid; 7oxo-3alpha-hydroxy-5beta-cholan-24-oic acid [cytosol] -> ADP [cytosol] + H+ [cytosol] + Pi [cytosol] + 7-Dehydrochenodeoxycholic acid; 7oxo-3alpha-hydroxy-5beta-cholan-24-oic acid [extracellular]
   Genes: V3C99_006669 or V3C99_010198 or V3C99_017265
   Evidence: PMID 25210150, 26579438, 23506869

211. 7-Dehydrochenodeoxycholic acid transport via sodium cotransport
   2 Na+ [extracellular] + 7-Dehydrochenodeoxycholic acid; 7oxo-3alpha-hydroxy-5beta-cholan-24-oic acid [extracellular] -> 2 Na+ [cytosol] + 7-Dehydrochenodeoxycholic acid; 7oxo-3alpha-hydroxy-5beta-cholan-24-oic acid [cytosol]
   Genes: V3C99_000669 or V3C99_010964
   Evidence: PMID 25210150, 26579438

212. 3-dehydro-lithocholic acid ABC bile acid transporter
   ATP [cytosol] + H2O [cytosol] + 3-dehydro-Lithocholate [cytosol] -> ADP [cytosol] + H+ [cytosol] + Pi [cytosol] + 3-dehydro-Lithocholate [extracellular]
   Genes: V3C99_006669 or V3C99_010198 or V3C99_017265
   Evidence: PMID 25210150, 26579438

213. 3-dehydro-lithocholic acid transport via sodium cotransport
   2 Na+ [extracellular] + 3-dehydro-Lithocholate [extracellular] -> 2 Na+ [cytosol] + 3-dehydro-Lithocholate [cytosol]
   Genes: V3C99_000669 or V3C99_010964
   Evidence: PMID 25210150, 26579438

214. 3-dehydro-deoxycholic acid ABC bile acid transporter
   ATP [cytosol] + H2O [cytosol] + 3-dehydro-Deoxycholate [cytosol] -> ADP [cytosol] + H+ [cytosol] + Pi [cytosol] + 3-dehydro-Deoxycholate [extracellular]
   Genes: V3C99_006669 or V3C99_010198 or V3C99_017265
   Evidence: PMID 25210150, 26579438

215. 3-dehydro-deoxycholic acid transport via sodium cotransport
   2 Na+ [extracellular] + 3-dehydro-Deoxycholate [extracellular] -> 2 Na+ [cytosol] + 3-dehydro-Deoxycholate [cytosol]
   Genes: V3C99_000669 or V3C99_010964
   Evidence: PMID 25210150, 26579438

216. 3-Dehydrocholic acid  ABC bile acid transporter
   ATP [cytosol] + H2O [cytosol] + 3-Dehydrocholic acid; 3oxo-7alpha,12alpha-Dihydroxy-5beta-cholan-24-oic acid [cytosol] -> ADP [cytosol] + H+ [cytosol] + Pi [cytosol] + 3-Dehydrocholic acid; 3oxo-7alpha,12alpha-Dihydroxy-5beta-cholan-24-oic acid [extracellular]
   Genes: V3C99_006669 or V3C99_010198 or V3C99_017265
   Evidence: PMID 25210150, 26579438, 23506869

217. 3-Dehydrocholic acid  transport via sodium cotransport
   2 Na+ [extracellular] + 3-Dehydrocholic acid; 3oxo-7alpha,12alpha-Dihydroxy-5beta-cholan-24-oic acid [extracellular] -> 2 Na+ [cytosol] + 3-Dehydrocholic acid; 3oxo-7alpha,12alpha-Dihydroxy-5beta-cholan-24-oic acid [cytosol]
   Genes: V3C99_000669 or V3C99_010964
   Evidence: PMID 25210150, 26579438

218. 3-Dehydrochenodeoxycholic acid ABC bile acid transporter
   ATP [cytosol] + H2O [cytosol] + 3-Dehydrochenodeoxychollyc acid; 7oxo-3alpha-hydroxy-5beta-cholan-24-oic acid [cytosol] -> ADP [cytosol] + H+ [cytosol] + Pi [cytosol] + 3-Dehydrochenodeoxychollyc acid; 7oxo-3alpha-hydroxy-5beta-cholan-24-oic acid [extracellular]
   Genes: V3C99_006669 or V3C99_010198 or V3C99_017265
   Evidence: PMID 25210150, 26579438, 23506869

219. 3-Dehydrochenodeoxycholic acid transport via sodium cotransport
   2 Na+ [extracellular] + 3-Dehydrochenodeoxychollyc acid; 7oxo-3alpha-hydroxy-5beta-cholan-24-oic acid [extracellular] -> 2 Na+ [cytosol] + 3-Dehydrochenodeoxychollyc acid; 7oxo-3alpha-hydroxy-5beta-cholan-24-oic acid [cytosol]
   Genes: V3C99_000669 or V3C99_010964
   Evidence: PMID 25210150, 26579438

220. MAR06055
   thyroxine [cytosol] <-> thyroxine [extracellular]
   Genes: V3C99_001827 or V3C99_014582
   Evidence: PMID 12883891, 12856180, 11023036, 1554704, 18021224, 4553030, 793184, 8725559, 8781017, 12739169

221. MAR06098
   HCO3- [cytosol] + triiodothyronine [extracellular] -> HCO3- [extracellular] + triiodothyronine [cytosol]
   Genes: V3C99_001827 or V3C99_014582

222. MAR06797
   triiodothyronine [cytosol] <-> triiodothyronine [endoplasmic reticulum]

223. MAR06101
   HCO3- [cytosol] + prostaglandin E2 [extracellular] -> HCO3- [extracellular] + prostaglandin E2 [cytosol]
   Genes: V3C99_001827 or V3C99_014582

224. Transport of Prostaglandin E2, Endoplasmatic Reticulum, EC 6.2.1.2
   prostaglandin E2 [endoplasmic reticulum] <-> prostaglandin E2 [cytosol]

225. Transport of Prostaglandin E2, Mitochondrial
   prostaglandin E2 [mitochondria] <-> prostaglandin E2 [cytosol]

226. MAR06129
   estrone 3-sulfate [extracellular] + HCO3- [cytosol] -> estrone 3-sulfate [cytosol] + HCO3- [extracellular]
   Genes: V3C99_001827 or V3C99_014582

227. MAR07944
   estrone 3-sulfate [cytosol] <-> estrone 3-sulfate [endoplasmic reticulum]

228. MAR06525
   chloride [extracellular] + HCO3- [cytosol] -> chloride [cytosol] + HCO3- [extracellular]
   Genes: V3C99_004142 or V3C99_009264 or V3C99_010285 or V3C99_016608 or V3C99_017215 or V3C99_019087

229. MAR06532
   2 chloride [extracellular] + HCO3- [cytosol] -> 2 chloride [cytosol] + HCO3- [extracellular]
   Genes: V3C99_004142 or V3C99_004763 or V3C99_009264 or V3C99_010285 or V3C99_017215 or V3C99_019087

230. MAR06534
   chloride [extracellular] + 2 HCO3- [cytosol] -> chloride [cytosol] + 2 HCO3- [extracellular]
   Genes: V3C99_004142 or V3C99_009264 or V3C99_010285 or V3C99_017215 or V3C99_019087

231. MAR07651
   estradiol-17beta 3-glucuronide [extracellular] + HCO3- [cytosol] -> estradiol-17beta 3-glucuronide [cytosol] + HCO3- [extracellular]
   Genes: V3C99_001827 or V3C99_014582

232. MAR07649
   estradiol-17beta 3-glucuronide [cytosol] <-> estradiol-17beta 3-glucuronide [endoplasmic reticulum]
   Genes: V3C99_001827 or V3C99_014582

233. MAR07902
   2 HCO3- [cytosol] + oxalate [extracellular] -> 2 HCO3- [extracellular] + oxalate [cytosol]
   Genes: V3C99_004142 or V3C99_009264 or V3C99_010285 or V3C99_017215 or V3C99_019087

234. MAR06531
   2 chloride [extracellular] + oxalate [cytosol] -> 2 chloride [cytosol] + oxalate [extracellular]
   Genes: V3C99_004142 or V3C99_009264 or V3C99_010285 or V3C99_017215 or V3C99_019087

235. MAR08736
   oxalate [cytosol] + 2 sulfate [extracellular] -> oxalate [extracellular] + 2 sulfate [cytosol]
   Genes: V3C99_004142 or V3C99_009264 or V3C99_010285 or V3C99_017215 or V3C99_019087

236. MAR01913
   2 ATP [cytosol] + 2 H2O [cytosol] + sulfate [cytosol] -> 2 ADP [cytosol] + 2 H+ [cytosol] + 2 Pi [cytosol] + sulfate [extracellular]
   Evidence: PMID 15297262

237. MAR07699
   2 Na+ [extracellular] + sulfate [extracellular] -> 2 Na+ [cytosol] + sulfate [cytosol]
   Genes: V3C99_002346 or V3C99_002695 or V3C99_010057

238. MAR06530
   chloride [extracellular] + 2 sulfate [cytosol] -> chloride [cytosol] + 2 sulfate [extracellular]
   Genes: V3C99_004142 or V3C99_009264 or V3C99_010285 or V3C99_017215 or V3C99_019087

239. MAR07700
   3 Na+ [extracellular] + sulfate [extracellular] -> 3 Na+ [cytosol] + sulfate [cytosol]
   Genes: V3C99_002346 or V3C99_002695 or V3C99_010057

240. MAR07770
   sulfate [cytosol] <-> sulfate [lysosome]

241. MAR09626
   sulfate [endoplasmic reticulum] <-> sulfate [cytosol]

242. Active Transport, EC 4.1.3.6
   ATP [cytosol] + H2O [cytosol] + sulfate [cytosol] -> ADP [cytosol] + H+ [cytosol] + Pi [cytosol] + sulfate [extracellular]
   Evidence: PMID 15297262

243. MAR09590
   2 H+ [extracellular] + sulfate [extracellular] -> 2 H+ [cytosol] + sulfate [cytosol]
   Genes: V3C99_004142 or V3C99_009264 or V3C99_010285 or V3C99_017215 or V3C99_019087

244. Transport of Methylmalonate, Antiport with Sulphate
   methylmalonate [cytosol] + sulfate [extracellular] <-> sulfate [cytosol] + methylmalonate [extracellular]
   Evidence: PMID 18213522

245. Transport of Methylmalonate, Antiport with Sulphite
   methylmalonate [cytosol] + sulfite [extracellular] <-> sulfite [cytosol] + methylmalonate [extracellular]
   Evidence: PMID 18213522

246. Transport of Methylmalonate, Antiport with Thio-Sulphate
   methylmalonate [cytosol] + thiosulfate [extracellular] <-> thiosulfate [cytosol] + methylmalonate [extracellular]
   Evidence: PMID 18213522

247. Transport of Methylmalonate, Antiport with Phsophate
   methylmalonate [cytosol] + Pi [extracellular] <-> Pi [cytosol] + methylmalonate [extracellular]
   Evidence: PMID 18213522

248. MAR03951
   Na+ [cytosol] + sulfite [cytosol] <-> Na+ [extracellular] + sulfite [extracellular]

249. sulfite:ferricytochrome-c oxidoreductase, EC 1.8.2.1
   2 ferricytochrome C [mitochondria] + H2O [cytosol] + sulfite [cytosol] -> 2 ferrocytochrome C [mitochondria] + 2 H+ [cytosol] + sulfate [cytosol]
   Genes: V3C99_007944
   Evidence: PMID 17459792

250. Mitochondrial Carrier (Mc) Tcdb:2.A.29.7.2
   citrate [mitochondria] + oxalate [cytosol] <-> citrate [cytosol] + oxalate [mitochondria]
   Genes: V3C99_000116
   Evidence: PMID 14598172, 16919238, 17173541, 18406340, 8132483

251. MAR04971
   citrate [mitochondria] + PEP [cytosol] <-> citrate [cytosol] + PEP [mitochondria]
   Genes: V3C99_000116
   Evidence: PMID 14598172

252. MAR04972
   citrate [cytosol] + isocitrate [mitochondria] <-> citrate [mitochondria] + isocitrate [cytosol]
   Genes: V3C99_000116
   Evidence: PMID 14598172

253. MAR04964
   citrate [mitochondria] + H+ [mitochondria] + malate [cytosol] -> citrate [cytosol] + H+ [cytosol] + malate [mitochondria]
   Genes: V3C99_000116
   Evidence: PMID 14598172, 18406340, 8132483, 16919238, 17173541

254. MAR06276
   cis-aconitate [cytosol] + citrate [mitochondria] <-> cis-aconitate [mitochondria] + citrate [cytosol]
   Genes: V3C99_000116
   Evidence: PMID 14598172

255. MAR06277
   cis-aconitate [cytosol] + isocitrate [mitochondria] <-> cis-aconitate [mitochondria] + isocitrate [cytosol]
   Genes: V3C99_000116
   Evidence: PMID 14598172

256. MAR06298
   cis-aconitate [mitochondria] + PEP [cytosol] <-> cis-aconitate [cytosol] + PEP [mitochondria]
   Genes: V3C99_000116
   Evidence: PMID 14598172

257. MAR06293
   AKG [mitochondria] + cis-aconitate [cytosol] + H+ [cytosol] -> AKG [cytosol] + cis-aconitate [mitochondria] + H+ [mitochondria]
   Genes: V3C99_000116
   Evidence: PMID 14598172

258. MAR06014
   AKG [cytosol] + pyruvate [extracellular] <-> AKG [extracellular] + pyruvate [cytosol]
   Genes: V3C99_014960 or V3C99_014962
   Evidence: PMID 12739169

259. MAR04933
   AKG [extracellular] + Na+ [extracellular] -> AKG [cytosol] + Na+ [cytosol]
   Genes: V3C99_009828
   Evidence: PMID 11287335, 11327718

260. MAR06022
   acetate [extracellular] + AKG [cytosol] <-> acetate [cytosol] + AKG [extracellular]
   Genes: V3C99_014960 or V3C99_014962
   Evidence: PMID 12739169

261. MAR06001
   acetate [cytosol] + acetoacetate [extracellular] <-> acetate [extracellular] + acetoacetate [cytosol]
   Genes: V3C99_014960 or V3C99_014962
   Evidence: PMID 12739169

262. MAR04934
   acetate [extracellular] + Na+ [extracellular] -> acetate [cytosol] + Na+ [cytosol]
   Evidence: PMID 12107270, 12739169, 12829793, 17245649, 18375207, 8476015, 8557697, 9786900

263. MAR06008
   2-hydroxybutyrate [cytosol] + acetate [extracellular] <-> 2-hydroxybutyrate [extracellular] + acetate [cytosol]
   Genes: V3C99_014960 or V3C99_014962
   Evidence: PMID 12739169

264. MAR06006
   2-hydroxybutyrate [cytosol] + acetoacetate [extracellular] <-> 2-hydroxybutyrate [extracellular] + acetoacetate [cytosol]
   Genes: V3C99_014960 or V3C99_014962
   Evidence: PMID 12739169

265. MAR06007
   2-hydroxybutyrate [cytosol] + pyruvate [extracellular] <-> 2-hydroxybutyrate [extracellular] + pyruvate [cytosol]
   Genes: V3C99_014960 or V3C99_014962
   Evidence: PMID 12739169

266. MAR06009
   2-hydroxybutyrate [cytosol] + formate [extracellular] <-> 2-hydroxybutyrate [extracellular] + formate [cytosol]
   Genes: V3C99_014960 or V3C99_014962
   Evidence: PMID 12739169

267. MAR06010
   2-hydroxybutyrate [cytosol] + propanoate [extracellular] <-> 2-hydroxybutyrate [extracellular] + propanoate [cytosol]
   Genes: V3C99_014960 or V3C99_014962
   Evidence: PMID 12739169

268. MAR06011
   2-hydroxybutyrate [cytosol] + L-lactate [extracellular] <-> 2-hydroxybutyrate [extracellular] + L-lactate [cytosol]
   Genes: V3C99_014960 or V3C99_014962
   Evidence: PMID 12739169

269. MAR06012
   2-hydroxybutyrate [cytosol] + butyrate [extracellular] <-> 2-hydroxybutyrate [extracellular] + butyrate [cytosol]
   Genes: V3C99_014960 or V3C99_014962
   Evidence: PMID 12739169

270. MAR06013
   2-hydroxybutyrate [cytosol] + retinoate [extracellular] <-> 2-hydroxybutyrate [extracellular] + retinoate [cytosol]
   Genes: V3C99_014960 or V3C99_014962
   Evidence: PMID 12739169

271. MAR06030
   2-hydroxybutyrate [cytosol] + AKG [extracellular] <-> 2-hydroxybutyrate [extracellular] + AKG [cytosol]
   Genes: V3C99_014960 or V3C99_014962
   Evidence: PMID 12739169

272. MAR06054
   (R)-3-hydroxybutanoate [cytosol] + 2-hydroxybutyrate [extracellular] <-> (R)-3-hydroxybutanoate [extracellular] + 2-hydroxybutyrate [cytosol]
   Genes: V3C99_014960 or V3C99_014962
   Evidence: PMID 12739169

273. MAR05018
   (R)-3-hydroxybutanoate [extracellular] + H+ [extracellular] -> (R)-3-hydroxybutanoate [cytosol] + H+ [cytosol]
   Genes: V3C99_014960 or V3C99_014962
   Evidence: PMID 12739169, 18305372

274. MAR06021
   (R)-3-hydroxybutanoate [cytosol] + pyruvate [extracellular] <-> (R)-3-hydroxybutanoate [extracellular] + pyruvate [cytosol]
   Genes: V3C99_014960 or V3C99_014962
   Evidence: PMID 12739169

275. MAR06029
   (R)-3-hydroxybutanoate [cytosol] + AKG [extracellular] <-> (R)-3-hydroxybutanoate [extracellular] + AKG [cytosol]
   Genes: V3C99_014960 or V3C99_014962
   Evidence: PMID 12739169

276. MAR06036
   (R)-3-hydroxybutanoate [cytosol] + acetate [extracellular] <-> (R)-3-hydroxybutanoate [extracellular] + acetate [cytosol]
   Genes: V3C99_014960 or V3C99_014962
   Evidence: PMID 12739169

277. MAR06041
   (R)-3-hydroxybutanoate [cytosol] + formate [extracellular] <-> (R)-3-hydroxybutanoate [extracellular] + formate [cytosol]
   Genes: V3C99_014960 or V3C99_014962
   Evidence: PMID 12739169

278. MAR06045
   (R)-3-hydroxybutanoate [cytosol] + propanoate [extracellular] <-> (R)-3-hydroxybutanoate [extracellular] + propanoate [cytosol]
   Genes: V3C99_014960 or V3C99_014962
   Evidence: PMID 12739169

279. MAR06047
   (R)-3-hydroxybutanoate [cytosol] + acetoacetate [extracellular] <-> (R)-3-hydroxybutanoate [extracellular] + acetoacetate [cytosol]
   Genes: V3C99_014960 or V3C99_014962
   Evidence: PMID 12739169

280. MAR06050
   (R)-3-hydroxybutanoate [cytosol] + L-lactate [extracellular] <-> (R)-3-hydroxybutanoate [extracellular] + L-lactate [cytosol]
   Genes: V3C99_014960 or V3C99_014962
   Evidence: PMID 12739169

281. MAR06052
   (R)-3-hydroxybutanoate [cytosol] + butyrate [extracellular] <-> (R)-3-hydroxybutanoate [extracellular] + butyrate [cytosol]
   Genes: V3C99_014960 or V3C99_014962
   Evidence: PMID 12739169

282. MAR06053
   (R)-3-hydroxybutanoate [cytosol] + retinoate [extracellular] <-> (R)-3-hydroxybutanoate [extracellular] + retinoate [cytosol]
   Genes: V3C99_014960 or V3C99_014962
   Evidence: PMID 12739169

283. MAR06005
   acetoacetate [cytosol] + retinoate [extracellular] <-> acetoacetate [extracellular] + retinoate [cytosol]
   Genes: V3C99_014960 or V3C99_014962
   Evidence: PMID 12739169

284. MAR04976
   acetoacetate [extracellular] + H+ [extracellular] -> acetoacetate [cytosol] + H+ [cytosol]
   Genes: V3C99_014960 or V3C99_014962
   Evidence: PMID 12107270, 12739169, 12829793, 17173541, 17245649, 18305372, 18375207, 8476015, 8557697, 9786900

285. MAR06000
   acetoacetate [cytosol] + pyruvate [extracellular] <-> acetoacetate [extracellular] + pyruvate [cytosol]
   Genes: V3C99_014960 or V3C99_014962
   Evidence: PMID 12739169

286. MAR06002
   acetoacetate [cytosol] + formate [extracellular] <-> acetoacetate [extracellular] + formate [cytosol]
   Genes: V3C99_014960 or V3C99_014962
   Evidence: PMID 12739169

287. MAR06003
   acetoacetate [cytosol] + propanoate [extracellular] <-> acetoacetate [extracellular] + propanoate [cytosol]
   Genes: V3C99_014960 or V3C99_014962
   Evidence: PMID 12739169

288. MAR06004
   acetoacetate [extracellular] + L-lactate [cytosol] <-> acetoacetate [cytosol] + L-lactate [extracellular]
   Genes: V3C99_014960 or V3C99_014962
   Evidence: PMID 12739169

289. MAR06025
   acetoacetate [extracellular] + AKG [cytosol] <-> acetoacetate [cytosol] + AKG [extracellular]
   Genes: V3C99_014960 or V3C99_014962
   Evidence: PMID 12739169

290. MAR06046
   acetoacetate [cytosol] + butyrate [extracellular] <-> acetoacetate [extracellular] + butyrate [cytosol]
   Genes: V3C99_014960 or V3C99_014962
   Evidence: PMID 12739169

291. MAR00155
   butyrate [extracellular] <-> butyrate [cytosol]
   Genes: V3C99_005615 or V3C99_008969 or V3C99_009717

292. MAR06019
   butyrate [cytosol] + pyruvate [extracellular] <-> butyrate [extracellular] + pyruvate [cytosol]
   Genes: V3C99_014960 or V3C99_014962
   Evidence: PMID 12739169

293. MAR06027
   AKG [cytosol] + butyrate [extracellular] <-> AKG [extracellular] + butyrate [cytosol]
   Genes: V3C99_014960 or V3C99_014962
   Evidence: PMID 12739169

294. MAR05992
   AKG [extracellular] + 3 Na+ [extracellular] -> AKG [cytosol] + 3 Na+ [cytosol]
   Genes: V3C99_002346 or V3C99_002695 or V3C99_010057
   Evidence: PMID 12739168, 12915942

295. MAR06023
   AKG [cytosol] + formate [extracellular] <-> AKG [extracellular] + formate [cytosol]
   Genes: V3C99_014960 or V3C99_014962
   Evidence: PMID 12739169

296. MAR06024
   AKG [cytosol] + propanoate [extracellular] <-> AKG [extracellular] + propanoate [cytosol]
   Genes: V3C99_014960 or V3C99_014962
   Evidence: PMID 12739169

297. MAR06026
   AKG [cytosol] + L-lactate [extracellular] <-> AKG [extracellular] + L-lactate [cytosol]
   Genes: V3C99_014960 or V3C99_014962
   Evidence: PMID 12739169

298. MAR06028
   AKG [cytosol] + retinoate [extracellular] <-> AKG [extracellular] + retinoate [cytosol]
   Genes: V3C99_014960 or V3C99_014962
   Evidence: PMID 12739169

299. Transport of 2-Oxoadipate by Alpha-Ketoglutarate Antiport, EC 3.1.1.4
   2-oxoadipate [cytosol] + AKG [extracellular] <-> AKG [cytosol] + 2-oxoadipate [extracellular]

300. MAR08022
   AKG [cytosol] + L-2-aminoadipate [mitochondria] <-> AKG [mitochondria] + L-2-aminoadipate [cytosol]
   Genes: V3C99_017279

301. MAR04237
   2-oxoadipate [cytosol] + AKG [mitochondria] <-> 2-oxoadipate [mitochondria] + AKG [cytosol]
   Genes: V3C99_017279
   Evidence: PMID 14598172

302. MAR04852
   AKG [cytosol] + malate [mitochondria] <-> AKG [mitochondria] + malate [cytosol]
   Genes: V3C99_012386
   Evidence: PMID 14598172, 17173541, 18406340, 10585886, 4424886, 4441366, 5099217, 8329439

303. MAR06286
   AKG [mitochondria] + citrate [cytosol] + H+ [cytosol] -> AKG [cytosol] + citrate [mitochondria] + H+ [mitochondria]
   Genes: V3C99_000116
   Evidence: PMID 14598172

304. MAR07797
   AKG [cytosol] <-> AKG [peroxisome]

305. Mitochondrial Carrier (Mc) Tcdb:2.A.29.7.2
   AKG [cytosol] + isocitrate [mitochondria] <-> AKG [mitochondria] + isocitrate [cytosol]
   Genes: V3C99_000116
   Evidence: PMID 14598172, 16919238, 17173541, 18406340, 8132483

306. MAR06289
   AKG [mitochondria] + H+ [cytosol] + isocitrate [cytosol] -> AKG [cytosol] + H+ [mitochondria] + isocitrate [mitochondria]
   Genes: V3C99_000116
   Evidence: PMID 14598172

307. Mitochondrial Carrier (Mc) Tcdb:2.A.29.7.2
   AKG [cytosol] + citrate [mitochondria] <-> AKG [mitochondria] + citrate [cytosol]
   Genes: V3C99_000116
   Evidence: PMID 14598172, 16919238, 17173541, 18406340, 8132483

308. Mitochondrial Carrier (Mc) Tcdb:2.A.29.7.2
   AKG [cytosol] + cis-aconitate [mitochondria] <-> AKG [mitochondria] + cis-aconitate [cytosol]
   Genes: V3C99_000116
   Evidence: PMID 14598172, 16919238, 17173541, 18406340, 8132483

309. MAR06294
   cis-aconitate [cytosol] + H+ [cytosol] + succinate [mitochondria] -> cis-aconitate [mitochondria] + H+ [mitochondria] + succinate [cytosol]
   Genes: V3C99_000116
   Evidence: PMID 14598172

310. Mitochondrial Carrier (Mc) Tcdb:2.A.29.7.2
   cis-aconitate [mitochondria] + succinate [cytosol] <-> cis-aconitate [cytosol] + succinate [mitochondria]
   Genes: V3C99_000116
   Evidence: PMID 14598172, 16919238, 17173541, 18406340, 8132483

311. MAR06295
   cis-aconitate [cytosol] + H+ [cytosol] + malate [mitochondria] -> cis-aconitate [mitochondria] + H+ [mitochondria] + malate [cytosol]
   Genes: V3C99_000116
   Evidence: PMID 14598172

312. Mitochondrial Carrier (Mc) Tcdb:2.A.29.7.2
   cis-aconitate [mitochondria] + malate [cytosol] <-> cis-aconitate [cytosol] + malate [mitochondria]
   Genes: V3C99_000116
   Evidence: PMID 14598172, 16919238, 17173541, 18406340, 8132483

313. MAR06296
   cis-aconitate [cytosol] + H+ [cytosol] + oxalate [mitochondria] -> cis-aconitate [mitochondria] + H+ [mitochondria] + oxalate [cytosol]
   Genes: V3C99_000116
   Evidence: PMID 14598172

314. Mitochondrial Carrier (Mc) Tcdb:2.A.29.7.2
   cis-aconitate [mitochondria] + oxalate [cytosol] <-> cis-aconitate [cytosol] + oxalate [mitochondria]
   Genes: V3C99_000116
   Evidence: PMID 14598172, 16919238, 17173541, 18406340, 8132483

315. Transport of Cis-Aconitate, Extracellular
   cis-aconitate [cytosol] + 3 Na+ [cytosol] <-> 3 Na+ [extracellular] + cis-aconitate [extracellular]

316. MAR06288
   citrate [cytosol] + H+ [cytosol] + oxalate [mitochondria] -> citrate [mitochondria] + H+ [mitochondria] + oxalate [cytosol]
   Genes: V3C99_000116
   Evidence: PMID 14598172

317. MAR04957
   citrate [mitochondria] -> citrate [cytosol]

318. MAR06287
   citrate [cytosol] + H+ [cytosol] + succinate [mitochondria] -> citrate [mitochondria] + H+ [mitochondria] + succinate [cytosol]
   Genes: V3C99_000116
   Evidence: PMID 14598172

319. Citrate Transport, Mitochondrial, EC 4.2.1.56
   citrate [cytosol] + malate [mitochondria] <-> citrate [mitochondria] + malate [cytosol]
   Genes: V3C99_000116
   Evidence: PMID 14598172

320. Mitochondrial Carrier (Mc) Tcdb:2.A.29.7.2
   citrate [cytosol] + succinate [mitochondria] <-> citrate [mitochondria] + succinate [cytosol]
   Genes: V3C99_000116
   Evidence: PMID 14598172, 16919238, 17173541, 18406340, 8132483

321. MAR06987
   succinate [cytosol] <-> succinate [peroxisome]

322. Mitochondrial Carrier (Mc) Tcdb:2.A.29.7.2
   isocitrate [mitochondria] + succinate [cytosol] <-> isocitrate [cytosol] + succinate [mitochondria]
   Genes: V3C99_000116
   Evidence: PMID 14598172, 16919238, 17173541, 18406340, 8132483

323. MAR06290
   H+ [cytosol] + isocitrate [cytosol] + succinate [mitochondria] -> H+ [mitochondria] + isocitrate [mitochondria] + succinate [cytosol]
   Genes: V3C99_000116
   Evidence: PMID 14598172

324. MAR06297
   isocitrate [mitochondria] + PEP [cytosol] <-> isocitrate [cytosol] + PEP [mitochondria]
   Genes: V3C99_000116
   Evidence: PMID 14598172

325. MAR06291
   H+ [cytosol] + isocitrate [cytosol] + malate [mitochondria] -> H+ [mitochondria] + isocitrate [mitochondria] + malate [cytosol]
   Genes: V3C99_000116
   Evidence: PMID 14598172

326. Mitochondrial Carrier (Mc) Tcdb:2.A.29.7.2
   isocitrate [mitochondria] + malate [cytosol] <-> isocitrate [cytosol] + malate [mitochondria]
   Genes: V3C99_000116
   Evidence: PMID 14598172, 16919238, 17173541, 18406340, 8132483

327. MAR06292
   H+ [cytosol] + isocitrate [cytosol] + oxalate [mitochondria] -> H+ [mitochondria] + isocitrate [mitochondria] + oxalate [cytosol]
   Genes: V3C99_000116
   Evidence: PMID 14598172

328. Mitochondrial Carrier (Mc) Tcdb:2.A.29.7.2
   isocitrate [mitochondria] + oxalate [cytosol] <-> isocitrate [cytosol] + oxalate [mitochondria]
   Genes: V3C99_000116
   Evidence: PMID 14598172, 16919238, 17173541, 18406340, 8132483

329. MAR06986
   isocitrate [cytosol] <-> isocitrate [peroxisome]

Subsystem: Transport reactions